Formation and hydrolysis of cholesterol esters in Oncorhynchus tshawytscha (part 1 of 2)
Subsystem of 74940 (GEMsforTrophicLevels), a genome-scale metabolic model of Oncorhynchus tshawytscha. It holds 179 reactions and 9 genes.

1. HMR_3537
   cholesterol-ester plasma pool → 0.0001 cholesterol-ester-10,13,16,19-docosa + 0.0001 cholesterol-ester-10,13,16-docosa + 0.0001 cholesterol-ester-10-hepta + 0.0001 cholesterol-ester-11,14,17-eico + 0.0001 cholesterol-ester-11,14-eicosa + 0.0001 cholesterol-ester-11-docose + 0.0001 cholesterol-ester-11-eico + 0.0001 cholesterol-ester-12,15,18,21-tetracosa + 0.0001 cholesterol-ester-13,16,19-doco + 0.0001 cholesterol-ester-13,16-docosa + 0.0001 cholesterol-ester-13-docose + 0.0001 cholesterol-ester-13-eicose + 0.0001 cholesterol-ester-13-octade + 0.0001 cholesterol-ester-15-tetra + 0.0041 cholesterol-ester-4,7,10,13,16,19-doco + 0.0001 cholesterol-ester-4,7,10,13,16-docosa + 0.0071 cholesterol-ester-5,8,11,14,17-eico + 0.0001 cholesterol-ester-5,8,11-eico + 0.0001 cholesterol-ester-5-tetra + 0.0001 cholesterol-ester-6,9,12,15,18,21-tetra + 0.0001 cholesterol-ester-6,9,12,15,18-tetraco + 0.0001 cholesterol-ester-6,9,12,15-octa + 0.0001 cholesterol-ester-6,9-octa + 0.0001 cholesterol-ester-7,10,13,16,19-docosa + 0.0001 cholesterol-ester-7,10,13,16-docosa + 0.0406 cholesterol-ester-7-hexa + 0.0001 cholesterol-ester-7-octade + 0.0001 cholesterol-ester-7-tetrade + 0.0001 cholesterol-ester-8,11,14,17-eico + 0.0001 cholesterol-ester-8,11-eico + 0.0001 cholesterol-ester-9,12,15,18,21-tetra + 0.0001 cholesterol-ester-9,12,15,18-tetraco + 0.0001 cholesterol-ester-9-eicose + 0.0001 cholesterol-ester-9-heptade + 0.0001 cholesterol-ester-9-octa + 0.0001 cholesterol-ester-9-tetrade + 0.0518 cholesterol-ester-arach + 0.0001 cholesterol-ester-cis-vac + 0.005 cholesterol-ester-dihomo-gamma + 0.0001 cholesterol-ester-docosa + 0.0001 cholesterol-ester-eico + 0.0001 cholesterol-ester-gamma-lin + 0.0001 cholesterol-ester-heneico + 0.0001 cholesterol-ester-hepta + 0.0001 cholesterol-ester-hexacosa + 0.0001 cholesterol-ester-hexecose + 0.0001 cholesterol-ester-laur + 0.5254 cholesterol-ester-lin + 0.0061 cholesterol-ester-linolen + 0.0081 cholesterol-ester-myrist + 0.0001 cholesterol-ester-nanode + 0.1958 cholesterol-ester-ol + 0.138 cholesterol-ester-palm + 0.0001 cholesterol-ester-palmn + 0.0001 cholesterol-ester-penta + 0.0132 cholesterol-ester-stea + 0.0001 cholesterol-ester-tetraco + 0.0001 cholesterol-ester-trico + 0.0001 cholesterol-ester-tridec  (lysosome)

2. HMR_3584, EC 3.1.1.13
   cholesterol-ester-10,13,16,19-docosa + H2O → 10,13,16,19-docosatetraenoic acid + cholesterol + H+  (lysosome)
   Genes: LOC112219357 or LOC112224274 or ENSOTSG00005010403 or ENSOTSG00005010546 or lipf or ENSOTSG00005033792 or ENSOTSG00005033830

3. HMR_3596, EC 3.1.1.13
   cholesterol-ester-10,13,16-docosa + H2O → 10,13,16-docosatriynoic acid + cholesterol + H+  (lysosome)
   Genes: LOC112219357 or LOC112224274 or ENSOTSG00005010403 or ENSOTSG00005010546 or lipf or ENSOTSG00005033792 or ENSOTSG00005033830

4. HMR_3549, EC 3.1.1.13
   cholesterol-ester-10-hepta + H2O → (10Z)-heptadecenoic acid + cholesterol + H+  (lysosome)
   Genes: LOC112219357 or LOC112224274 or ENSOTSG00005010403 or ENSOTSG00005010546 or lipf or ENSOTSG00005033792 or ENSOTSG00005033830

5. HMR_3582, EC 3.1.1.13
   cholesterol-ester-11,14,17-eico + H2O → (11Z,14Z,17Z)-eicosatrienoic acid + cholesterol + H+  (lysosome)
   Genes: LOC112219357 or LOC112224274 or ENSOTSG00005010403 or ENSOTSG00005010546 or lipf or ENSOTSG00005033792 or ENSOTSG00005033830

6. HMR_3594, EC 3.1.1.13
   cholesterol-ester-11,14-eicosa + H2O → (11Z,14Z)-eicosadienoic acid + cholesterol + H+  (lysosome)
   Genes: LOC112219357 or LOC112224274 or ENSOTSG00005010403 or ENSOTSG00005010546 or lipf or ENSOTSG00005033792 or ENSOTSG00005033830

7. HMR_3568, EC 3.1.1.13
   cholesterol-ester-11-docose + H2O → cholesterol + cis-cetoleic acid + H+  (lysosome)
   Genes: LOC112219357 or LOC112224274 or ENSOTSG00005010403 or ENSOTSG00005010546 or lipf or ENSOTSG00005033792 or ENSOTSG00005033830

8. HMR_3561, EC 3.1.1.13
   cholesterol-ester-11-eico + H2O → cholesterol + cis-gondoic acid + H+  (lysosome)
   Genes: LOC112219357 or LOC112224274 or ENSOTSG00005010403 or ENSOTSG00005010546 or lipf or ENSOTSG00005033792 or ENSOTSG00005033830

9. HMR_3585, EC 3.1.1.13
   cholesterol-ester-12,15,18,21-tetracosa + H2O → 12,15,18,21-tetracosatetraenoic acid + cholesterol + H+  (lysosome)
   Genes: LOC112219357 or LOC112224274 or ENSOTSG00005010403 or ENSOTSG00005010546 or lipf or ENSOTSG00005033792 or ENSOTSG00005033830

10. HMR_3583, EC 3.1.1.13
   cholesterol-ester-13,16,19-doco + H2O → 13,16,19-docosatrienoic acid + cholesterol + H+  (lysosome)
   Genes: LOC112219357 or LOC112224274 or ENSOTSG00005010403 or ENSOTSG00005010546 or lipf or ENSOTSG00005033792 or ENSOTSG00005033830

11. HMR_3595, EC 3.1.1.13
   cholesterol-ester-13,16-docosa + H2O → (13Z,16Z)-docosadienoic acid + cholesterol + H+  (lysosome)
   Genes: LOC112219357 or LOC112224274 or ENSOTSG00005010403 or ENSOTSG00005010546 or lipf or ENSOTSG00005033792 or ENSOTSG00005033830

12. HMR_3567, EC 3.1.1.13
   cholesterol-ester-13-docose + H2O → cholesterol + cis-erucic acid + H+  (lysosome)
   Genes: LOC112219357 or LOC112224274 or ENSOTSG00005010403 or ENSOTSG00005010546 or lipf or ENSOTSG00005033792 or ENSOTSG00005033830

13. HMR_3560, EC 3.1.1.13
   cholesterol-ester-13-eicose + H2O → (13Z)-eicosenoic acid + cholesterol + H+  (lysosome)
   Genes: LOC112219357 or LOC112224274 or ENSOTSG00005010403 or ENSOTSG00005010546 or lipf or ENSOTSG00005033792 or ENSOTSG00005033830

14. HMR_3553, EC 3.1.1.13
   cholesterol-ester-13-octade + H2O → (13Z)-octadecenoic acid + cholesterol + H+  (lysosome)
   Genes: LOC112219357 or LOC112224274 or ENSOTSG00005010403 or ENSOTSG00005010546 or lipf or ENSOTSG00005033792 or ENSOTSG00005033830

15. HMR_3571, EC 3.1.1.13
   cholesterol-ester-15-tetra + H2O → cholesterol + H+ + nervonic acid  (lysosome)
   Genes: LOC112219357 or LOC112224274 or ENSOTSG00005010403 or ENSOTSG00005010546 or lipf or ENSOTSG00005033792 or ENSOTSG00005033830

16. HMR_3581, EC 3.1.1.13
   cholesterol-ester-4,7,10,13,16,19-doco + H2O → cholesterol + DHA + H+  (lysosome)
   Genes: LOC112219357 or LOC112224274 or ENSOTSG00005010403 or ENSOTSG00005010546 or lipf or ENSOTSG00005033792 or ENSOTSG00005033830

17. HMR_3593, EC 3.1.1.13
   cholesterol-ester-4,7,10,13,16-docosa + H2O → (4Z,7Z,10Z,13Z,16Z)-DPA + cholesterol + H+  (lysosome)
   Genes: LOC112219357 or LOC112224274 or ENSOTSG00005010403 or ENSOTSG00005010546 or lipf or ENSOTSG00005033792 or ENSOTSG00005033830

18. HMR_3577, EC 3.1.1.13
   cholesterol-ester-5,8,11,14,17-eico + H2O → cholesterol + EPA + H+  (lysosome)
   Genes: LOC112219357 or LOC112224274 or ENSOTSG00005010403 or ENSOTSG00005010546 or lipf or ENSOTSG00005033792 or ENSOTSG00005033830

19. HMR_3564, EC 3.1.1.13
   cholesterol-ester-5,8,11-eico + H2O → cholesterol + H+ + mead acid  (lysosome)
   Genes: LOC112219357 or LOC112224274 or ENSOTSG00005010403 or ENSOTSG00005010546 or lipf or ENSOTSG00005033792 or ENSOTSG00005033830

20. HMR_3543, EC 3.1.1.13
   cholesterol-ester-5-tetra + H2O → cholesterol + H+ + physeteric acid  (lysosome)
   Genes: LOC112219357 or LOC112224274 or ENSOTSG00005010403 or ENSOTSG00005010546 or lipf or ENSOTSG00005033792 or ENSOTSG00005033830

21. HMR_3580, EC 3.1.1.13
   cholesterol-ester-6,9,12,15,18,21-tetra + H2O → (6Z,9Z,12Z,15Z,18Z,21Z)-THA + cholesterol + H+  (lysosome)
   Genes: LOC112219357 or LOC112224274 or ENSOTSG00005010403 or ENSOTSG00005010546 or lipf or ENSOTSG00005033792 or ENSOTSG00005033830

22. HMR_3592, EC 3.1.1.13
   cholesterol-ester-6,9,12,15,18-tetraco + H2O → (6Z,9Z,12Z,15Z,18Z)-TPA + cholesterol + H+  (lysosome)
   Genes: LOC112219357 or LOC112224274 or ENSOTSG00005010403 or ENSOTSG00005010546 or lipf or ENSOTSG00005033792 or ENSOTSG00005033830

23. HMR_3575, EC 3.1.1.13
   cholesterol-ester-6,9,12,15-octa + H2O → cholesterol + H+ + stearidonic acid  (lysosome)
   Genes: LOC112219357 or LOC112224274 or ENSOTSG00005010403 or ENSOTSG00005010546 or lipf or ENSOTSG00005033792 or ENSOTSG00005033830

24. HMR_3557, EC 3.1.1.13
   cholesterol-ester-6,9-octa + H2O → (6Z,9Z)-octadecadienoic acid + cholesterol + H+  (lysosome)
   Genes: LOC112219357 or LOC112224274 or ENSOTSG00005010403 or ENSOTSG00005010546 or lipf or ENSOTSG00005033792 or ENSOTSG00005033830

25. HMR_3578, EC 3.1.1.13
   cholesterol-ester-7,10,13,16,19-docosa + H2O → cholesterol + DPA + H+  (lysosome)
   Genes: LOC112219357 or LOC112224274 or ENSOTSG00005010403 or ENSOTSG00005010546 or lipf or ENSOTSG00005033792 or ENSOTSG00005033830

26. HMR_3590, EC 3.1.1.13
   cholesterol-ester-7,10,13,16-docosa + H2O → adrenic acid + cholesterol + H+  (lysosome)
   Genes: LOC112219357 or LOC112224274 or ENSOTSG00005010403 or ENSOTSG00005010546 or lipf or ENSOTSG00005033792 or ENSOTSG00005033830

27. HMR_3546, EC 3.1.1.13
   cholesterol-ester-7-hexa + H2O → 7-palmitoleic acid + cholesterol + H+  (lysosome)
   Genes: LOC112219357 or LOC112224274 or ENSOTSG00005010403 or ENSOTSG00005010546 or lipf or ENSOTSG00005033792 or ENSOTSG00005033830

28. HMR_3556, EC 3.1.1.13
   cholesterol-ester-7-octade + H2O → (7Z)-octadecenoic acid + cholesterol + H+  (lysosome)
   Genes: LOC112219357 or LOC112224274 or ENSOTSG00005010403 or ENSOTSG00005010546 or lipf or ENSOTSG00005033792 or ENSOTSG00005033830

29. HMR_3542, EC 3.1.1.13
   cholesterol-ester-7-tetrade + H2O → (7Z)-tetradecenoic acid + cholesterol + H+  (lysosome)
   Genes: LOC112219357 or LOC112224274 or ENSOTSG00005010403 or ENSOTSG00005010546 or lipf or ENSOTSG00005033792 or ENSOTSG00005033830

30. HMR_3576, EC 3.1.1.13
   cholesterol-ester-8,11,14,17-eico + H2O → cholesterol + H+ + omega-3-arachidonic acid  (lysosome)
   Genes: LOC112219357 or LOC112224274 or ENSOTSG00005010403 or ENSOTSG00005010546 or lipf or ENSOTSG00005033792 or ENSOTSG00005033830

31. HMR_3563, EC 3.1.1.13
   cholesterol-ester-8,11-eico + H2O → 8,11-eicosadienoic acid + cholesterol + H+  (lysosome)
   Genes: LOC112219357 or LOC112224274 or ENSOTSG00005010403 or ENSOTSG00005010546 or lipf or ENSOTSG00005033792 or ENSOTSG00005033830

32. HMR_3579, EC 3.1.1.13
   cholesterol-ester-9,12,15,18,21-tetra + H2O → (9Z,12Z,15Z,18Z,21Z)-TPA + cholesterol + H+  (lysosome)
   Genes: LOC112219357 or LOC112224274 or ENSOTSG00005010403 or ENSOTSG00005010546 or lipf or ENSOTSG00005033792 or ENSOTSG00005033830

33. HMR_3591, EC 3.1.1.13
   cholesterol-ester-9,12,15,18-tetraco + H2O → (9Z,12Z,15Z,18Z)-TTA + cholesterol + H+  (lysosome)
   Genes: LOC112219357 or LOC112224274 or ENSOTSG00005010403 or ENSOTSG00005010546 or lipf or ENSOTSG00005033792 or ENSOTSG00005033830

34. HMR_3562, EC 3.1.1.13
   cholesterol-ester-9-eicose + H2O → 9-eicosenoic acid + cholesterol + H+  (lysosome)
   Genes: LOC112219357 or LOC112224274 or ENSOTSG00005010403 or ENSOTSG00005010546 or lipf or ENSOTSG00005033792 or ENSOTSG00005033830

35. HMR_3550, EC 3.1.1.13
   cholesterol-ester-9-heptade + H2O → 9-heptadecylenic acid + cholesterol + H+  (lysosome)
   Genes: LOC112219357 or LOC112224274 or ENSOTSG00005010403 or ENSOTSG00005010546 or lipf or ENSOTSG00005033792 or ENSOTSG00005033830

36. HMR_3555, EC 3.1.1.13
   cholesterol-ester-9-octa + H2O → cholesterol + elaidate + H+  (lysosome)
   Genes: LOC112219357 or LOC112224274 or ENSOTSG00005010403 or ENSOTSG00005010546 or lipf or ENSOTSG00005033792 or ENSOTSG00005033830

37. HMR_3541, EC 3.1.1.13
   cholesterol-ester-9-tetrade + H2O → (9E)-tetradecenoic acid + cholesterol + H+  (lysosome)
   Genes: LOC112219357 or LOC112224274 or ENSOTSG00005010403 or ENSOTSG00005010546 or lipf or ENSOTSG00005033792 or ENSOTSG00005033830

38. HMR_3589, EC 3.1.1.13
   cholesterol-ester-arach + H2O → arachidonate + cholesterol + H+  (lysosome)
   Genes: LOC112219357 or LOC112224274 or ENSOTSG00005010403 or ENSOTSG00005010546 or lipf or ENSOTSG00005033792 or ENSOTSG00005033830
   Evidence: PMID 11230747, 8112342

39. HMR_3554, EC 3.1.1.13
   cholesterol-ester-cis-vac + H2O → cholesterol + cis-vaccenic acid + H+  (lysosome)
   Genes: LOC112219357 or LOC112224274 or ENSOTSG00005010403 or ENSOTSG00005010546 or lipf or ENSOTSG00005033792 or ENSOTSG00005033830

40. HMR_3588, EC 3.1.1.13
   cholesterol-ester-dihomo-gamma + H2O → cholesterol + dihomo-gamma-linolenate + H+  (lysosome)
   Genes: LOC112219357 or LOC112224274 or ENSOTSG00005010403 or ENSOTSG00005010546 or lipf or ENSOTSG00005033792 or ENSOTSG00005033830

41. HMR_3566, EC 3.1.1.13
   cholesterol-ester-docosa + H2O → behenic acid + cholesterol + H+  (lysosome)
   Genes: LOC112219357 or LOC112224274 or ENSOTSG00005010403 or ENSOTSG00005010546 or lipf or ENSOTSG00005033792 or ENSOTSG00005033830

42. HMR_3559, EC 3.1.1.13
   cholesterol-ester-eico + H2O → cholesterol + eicosanoate + H+  (lysosome)
   Genes: LOC112219357 or LOC112224274 or ENSOTSG00005010403 or ENSOTSG00005010546 or lipf or ENSOTSG00005033792 or ENSOTSG00005033830

43. HMR_3587, EC 3.1.1.13
   cholesterol-ester-gamma-lin + H2O → cholesterol + gamma-linolenate + H+  (lysosome)
   Genes: LOC112219357 or LOC112224274 or ENSOTSG00005010403 or ENSOTSG00005010546 or lipf or ENSOTSG00005033792 or ENSOTSG00005033830

44. HMR_3565, EC 3.1.1.13
   cholesterol-ester-heneico + H2O → cholesterol + H+ + henicosanoic acid  (lysosome)
   Genes: LOC112219357 or LOC112224274 or ENSOTSG00005010403 or ENSOTSG00005010546 or lipf or ENSOTSG00005033792 or ENSOTSG00005033830

45. HMR_3548, EC 3.1.1.13
   cholesterol-ester-hepta + H2O → cholesterol + H+ + margaric acid  (lysosome)
   Genes: LOC112219357 or LOC112224274 or ENSOTSG00005010403 or ENSOTSG00005010546 or lipf or ENSOTSG00005033792 or ENSOTSG00005033830

46. HMR_3572, EC 3.1.1.13
   cholesterol-ester-hexacosa + H2O → cerotic acid + cholesterol + H+  (lysosome)
   Genes: LOC112219357 or LOC112224274 or ENSOTSG00005010403 or ENSOTSG00005010546 or lipf or ENSOTSG00005033792 or ENSOTSG00005033830

47. HMR_3573, EC 3.1.1.13
   cholesterol-ester-hexecose + H2O → cholesterol + H+ + ximenic acid  (lysosome)
   Genes: LOC112219357 or LOC112224274 or ENSOTSG00005010403 or ENSOTSG00005010546 or lipf or ENSOTSG00005033792 or ENSOTSG00005033830

48. HMR_3538, EC 3.1.1.13
   cholesterol-ester-laur + H2O → cholesterol + H+ + lauric acid  (lysosome)
   Genes: LOC112219357 or LOC112224274 or ENSOTSG00005010403 or ENSOTSG00005010546 or lipf or ENSOTSG00005033792 or ENSOTSG00005033830

49. HMR_3586, EC 3.1.1.13
   cholesterol-ester-lin + H2O → cholesterol + H+ + linoleate  (lysosome)
   Genes: LOC112219357 or LOC112224274 or ENSOTSG00005010403 or ENSOTSG00005010546 or lipf or ENSOTSG00005033792 or ENSOTSG00005033830
   Evidence: PMID 11230747, 8112342

50. HMR_3574, EC 3.1.1.13
   cholesterol-ester-linolen + H2O → cholesterol + H+ + linolenate  (lysosome)
   Genes: LOC112219357 or LOC112224274 or ENSOTSG00005010403 or ENSOTSG00005010546 or lipf or ENSOTSG00005033792 or ENSOTSG00005033830

51. HMR_3540, EC 3.1.1.13
   cholesterol-ester-myrist + H2O → cholesterol + H+ + myristic acid  (lysosome)
   Genes: LOC112219357 or LOC112224274 or ENSOTSG00005010403 or ENSOTSG00005010546 or lipf or ENSOTSG00005033792 or ENSOTSG00005033830

52. HMR_3622
   cholesterol-ester plasma pool ⇌ 0.0001 cholesterol-ester-10,13,16,19-docosa + 0.0001 cholesterol-ester-10,13,16-docosa + 0.0001 cholesterol-ester-10-hepta + 0.0001 cholesterol-ester-11,14,17-eico + 0.0001 cholesterol-ester-11,14-eicosa + 0.0001 cholesterol-ester-11-docose + 0.0001 cholesterol-ester-11-eico + 0.0001 cholesterol-ester-12,15,18,21-tetracosa + 0.0001 cholesterol-ester-13,16,19-doco + 0.0001 cholesterol-ester-13,16-docosa + 0.0001 cholesterol-ester-13-docose + 0.0001 cholesterol-ester-13-eicose + 0.0001 cholesterol-ester-13-octade + 0.0001 cholesterol-ester-15-tetra + 0.0041 cholesterol-ester-4,7,10,13,16,19-doco + 0.0001 cholesterol-ester-4,7,10,13,16-docosa + 0.0071 cholesterol-ester-5,8,11,14,17-eico + 0.0001 cholesterol-ester-5,8,11-eico + 0.0001 cholesterol-ester-5-tetra + 0.0001 cholesterol-ester-6,9,12,15,18,21-tetra + 0.0001 cholesterol-ester-6,9,12,15,18-tetraco + 0.0001 cholesterol-ester-6,9,12,15-octa + 0.0001 cholesterol-ester-6,9-octa + 0.0001 cholesterol-ester-7,10,13,16,19-docosa + 0.0001 cholesterol-ester-7,10,13,16-docosa + 0.0406 cholesterol-ester-7-hexa + 0.0001 cholesterol-ester-7-octade + 0.0001 cholesterol-ester-7-tetrade + 0.0001 cholesterol-ester-8,11,14,17-eico + 0.0001 cholesterol-ester-8,11-eico + 0.0001 cholesterol-ester-9,12,15,18,21-tetra + 0.0001 cholesterol-ester-9,12,15,18-tetraco + 0.0001 cholesterol-ester-9-eicose + 0.0001 cholesterol-ester-9-heptade + 0.0001 cholesterol-ester-9-octa + 0.0001 cholesterol-ester-9-tetrade + 0.0518 cholesterol-ester-arach + 0.0001 cholesterol-ester-cis-vac + 0.005 cholesterol-ester-dihomo-gamma + 0.0001 cholesterol-ester-docosa + 0.0001 cholesterol-ester-eico + 0.0001 cholesterol-ester-gamma-lin + 0.0001 cholesterol-ester-heneico + 0.0001 cholesterol-ester-hepta + 0.0001 cholesterol-ester-hexacosa + 0.0001 cholesterol-ester-hexecose + 0.0001 cholesterol-ester-laur + 0.5254 cholesterol-ester-lin + 0.0061 cholesterol-ester-linolen + 0.0081 cholesterol-ester-myrist + 0.0001 cholesterol-ester-nanode + 0.1958 cholesterol-ester-ol + 0.138 cholesterol-ester-palm + 0.0001 cholesterol-ester-palmn + 0.0001 cholesterol-ester-penta + 0.0132 cholesterol-ester-stea + 0.0001 cholesterol-ester-tetraco + 0.0001 cholesterol-ester-trico + 0.0001 cholesterol-ester-tridec  (endoplasmic reticulum)

53. HMR_3730, EC 3.1.1.13
   cholesterol-ester-10,13,16,19-docosa + H2O → 10,13,16,19-docosatetraenoic acid + cholesterol + H+  (endoplasmic reticulum)
   Genes: LOC112219357 or LOC112224274 or ENSOTSG00005010403 or ENSOTSG00005010546 or lipf or ENSOTSG00005033792 or ENSOTSG00005033830

54. Acyl Coenzyme A:Cholesterol O-Acyltransferase, EC 2.3.1.26
   cholesterol + lauroyl-CoA → cholesterol-ester-laur + CoA  (endoplasmic reticulum)
   Genes: soat2 or soat1

55. Steryl-Ester Acylhydrolase, EC 3.1.1.13
   cholesterol-ester-laur + H2O → cholesterol + H+ + lauric acid  (endoplasmic reticulum)
   Genes: LOC112219357 or LOC112224274 or ENSOTSG00005010403 or ENSOTSG00005010546 or lipf or ENSOTSG00005033792 or ENSOTSG00005033830

56. Acyl Coenzyme A:Cholesterol O-Acyltransferase, EC 2.3.1.26
   cholesterol + tridecanoyl-CoA → cholesterol-ester-tridec + CoA  (endoplasmic reticulum)
   Genes: soat2 or soat1

57. Steryl-Ester Acylhydrolase, EC 3.1.1.13
   cholesterol-ester-tridec + H2O → cholesterol + H+ + tridecylic acid  (endoplasmic reticulum)
   Genes: LOC112219357 or LOC112224274 or ENSOTSG00005010403 or ENSOTSG00005010546 or lipf or ENSOTSG00005033792 or ENSOTSG00005033830

58. Acyl Coenzyme A:Cholesterol O-Acyltransferase, EC 2.3.1.26
   cholesterol + myristoyl-CoA → cholesterol-ester-myrist + CoA  (endoplasmic reticulum)
   Genes: soat2 or soat1

59. Steryl-Ester Acylhydrolase, EC 3.1.1.13
   cholesterol-ester-myrist + H2O → cholesterol + H+ + myristic acid  (endoplasmic reticulum)
   Genes: LOC112219357 or LOC112224274 or ENSOTSG00005010403 or ENSOTSG00005010546 or lipf or ENSOTSG00005033792 or ENSOTSG00005033830

60. Acyl Coenzyme A:Cholesterol O-Acyltransferase, EC 2.3.1.26
   (9E)-tetradecenoyl-CoA + cholesterol → cholesterol-ester-9-tetrade + CoA  (endoplasmic reticulum)
   Genes: soat2 or soat1

61. Steryl-Ester Acylhydrolase, EC 3.1.1.13
   cholesterol-ester-9-tetrade + H2O → (9E)-tetradecenoic acid + cholesterol + H+  (endoplasmic reticulum)
   Genes: LOC112219357 or LOC112224274 or ENSOTSG00005010403 or ENSOTSG00005010546 or lipf or ENSOTSG00005033792 or ENSOTSG00005033830

62. Acyl Coenzyme A:Cholesterol O-Acyltransferase, EC 2.3.1.26
   (7Z)-tetradecenoyl-CoA + cholesterol → cholesterol-ester-7-tetrade + CoA  (endoplasmic reticulum)
   Genes: soat2 or soat1

63. Steryl-Ester Acylhydrolase, EC 3.1.1.13
   cholesterol-ester-7-tetrade + H2O → (7Z)-tetradecenoic acid + cholesterol + H+  (endoplasmic reticulum)
   Genes: LOC112219357 or LOC112224274 or ENSOTSG00005010403 or ENSOTSG00005010546 or lipf or ENSOTSG00005033792 or ENSOTSG00005033830

64. Acyl Coenzyme A:Cholesterol O-Acyltransferase, EC 2.3.1.26
   5-tetradecenoyl-CoA + cholesterol → cholesterol-ester-5-tetra + CoA  (endoplasmic reticulum)
   Genes: soat2 or soat1

65. Steryl-Ester Acylhydrolase, EC 3.1.1.13
   cholesterol-ester-5-tetra + H2O → cholesterol + H+ + physeteric acid  (endoplasmic reticulum)
   Genes: LOC112219357 or LOC112224274 or ENSOTSG00005010403 or ENSOTSG00005010546 or lipf or ENSOTSG00005033792 or ENSOTSG00005033830

66. Acyl Coenzyme A:Cholesterol O-Acyltransferase, EC 2.3.1.26
   cholesterol + pentadecanoyl-CoA → cholesterol-ester-penta + CoA  (endoplasmic reticulum)
   Genes: soat2 or soat1

67. Steryl-Ester Acylhydrolase, EC 3.1.1.13
   cholesterol-ester-penta + H2O → cholesterol + H+ + pentadecylic acid  (endoplasmic reticulum)
   Genes: LOC112219357 or LOC112224274 or ENSOTSG00005010403 or ENSOTSG00005010546 or lipf or ENSOTSG00005033792 or ENSOTSG00005033830

68. HMR_3632, EC 2.3.1.26
   cholesterol + palmitoyl-CoA → cholesterol-ester-palm + CoA  (endoplasmic reticulum)
   Genes: soat2 or soat1
   Evidence: PMID 2760547, 7822296, 9242919

69. HMR_3691, EC 3.1.1.13
   cholesterol-ester-palm + H2O → cholesterol + H+ + palmitate  (endoplasmic reticulum)
   Genes: LOC112219357 or LOC112224274 or ENSOTSG00005010403 or ENSOTSG00005010546 or lipf or ENSOTSG00005033792 or ENSOTSG00005033830
   Evidence: PMID 11230747, 8112342

70. Acyl Coenzyme A:Cholesterol O-Acyltransferase, EC 2.3.1.26
   7-hexadecenoyl-CoA + cholesterol → cholesterol-ester-7-hexa + CoA  (endoplasmic reticulum)
   Genes: soat2 or soat1

71. Steryl-Ester Acylhydrolase, EC 3.1.1.13
   cholesterol-ester-7-hexa + H2O → 7-palmitoleic acid + cholesterol + H+  (endoplasmic reticulum)
   Genes: LOC112219357 or LOC112224274 or ENSOTSG00005010403 or ENSOTSG00005010546 or lipf or ENSOTSG00005033792 or ENSOTSG00005033830

72. HMR_3634, EC 2.3.1.26
   cholesterol + palmitoleoyl-CoA → cholesterol-ester-palmn + CoA  (endoplasmic reticulum)
   Genes: soat2 or soat1
   Evidence: PMID 2760547, 7822296, 9242919

73. HMR_3693, EC 3.1.1.13
   cholesterol-ester-palmn + H2O → cholesterol + H+ + palmitolate  (endoplasmic reticulum)
   Genes: LOC112219357 or LOC112224274 or ENSOTSG00005010403 or ENSOTSG00005010546 or lipf or ENSOTSG00005033792 or ENSOTSG00005033830
   Evidence: PMID 11230747, 8112342

74. Acyl Coenzyme A:Cholesterol O-Acyltransferase, EC 2.3.1.26
   cholesterol + heptadecanoyl-CoA → cholesterol-ester-hepta + CoA  (endoplasmic reticulum)
   Genes: soat2 or soat1

75. Steryl-Ester Acylhydrolase, EC 3.1.1.13
   cholesterol-ester-hepta + H2O → cholesterol + H+ + margaric acid  (endoplasmic reticulum)
   Genes: LOC112219357 or LOC112224274 or ENSOTSG00005010403 or ENSOTSG00005010546 or lipf or ENSOTSG00005033792 or ENSOTSG00005033830

76. Acyl Coenzyme A:Cholesterol O-Acyltransferase, EC 2.3.1.26
   (10Z)-heptadecenoyl-CoA + cholesterol → cholesterol-ester-10-hepta + CoA  (endoplasmic reticulum)
   Genes: soat2 or soat1

77. Steryl-Ester Acylhydrolase, EC 3.1.1.13
   cholesterol-ester-10-hepta + H2O → (10Z)-heptadecenoic acid + cholesterol + H+  (endoplasmic reticulum)
   Genes: LOC112219357 or LOC112224274 or ENSOTSG00005010403 or ENSOTSG00005010546 or lipf or ENSOTSG00005033792 or ENSOTSG00005033830

78. Acyl Coenzyme A:Cholesterol O-Acyltransferase, EC 2.3.1.26
   9-heptadecenoyl-CoA + cholesterol → cholesterol-ester-9-heptade + CoA  (endoplasmic reticulum)
   Genes: soat2 or soat1

79. Steryl-Ester Acylhydrolase, EC 3.1.1.13
   cholesterol-ester-9-heptade + H2O → 9-heptadecylenic acid + cholesterol + H+  (endoplasmic reticulum)
   Genes: LOC112219357 or LOC112224274 or ENSOTSG00005010403 or ENSOTSG00005010546 or lipf or ENSOTSG00005033792 or ENSOTSG00005033830

80. HMR_3638, EC 2.3.1.26
   cholesterol + stearoyl-CoA → cholesterol-ester-stea + CoA  (endoplasmic reticulum)
   Genes: soat2 or soat1
   Evidence: PMID 2760547, 7822296, 9242919

81. HMR_3697, EC 3.1.1.13
   cholesterol-ester-stea + H2O → cholesterol + H+ + stearate  (endoplasmic reticulum)
   Genes: LOC112219357 or LOC112224274 or ENSOTSG00005010403 or ENSOTSG00005010546 or lipf or ENSOTSG00005033792 or ENSOTSG00005033830
   Evidence: PMID 11230747, 8112342